Methylglyoxal degradation in Trypanosoma theileri

Class: Secondary metabolite metabolism. Proteins placed by automatic annotation (unreviewed entries).

Sub-pathway: (R)-lactate from methylglyoxal
Step 1 of 2: lactoylglutathione lyase (EC 4.4.1.5). Genes: TM35_000043790 (A0A1X0P5K6)
  (R)-S-lactoylglutathione = methylglyoxal + glutathione [RHEA:19069]
